MapMan bin: DNA damage response > nucleotide excision repair (NER) > multi-functional TFIIh complex > core module > subunit XPD
Species: Ceratophyllum demersum
Database: MapMan bin assignment (PLAZA 5.0)
Identifier: 14.6.3.2.1
Parent bin: DNA damage response > nucleotide excision repair (NER) > multi-functional TFIIh complex > core module

Genes assigned to this bin (1):
- CDE06G0365
